Tetrahydrofolate biosynthesis in Campylobacter aviculae

Class: Cofactor biosynthesis. Proteins placed by automatic annotation (unreviewed entries).

Other members. Genes: folK (CQA76_01680, A0A4U7BMP5), CQA76_00245 (A0A4U7BUK3)
